One subsystem of AGORA2 Bacteroides cellulosilyticus ERR2221326, a genome-scale metabolic model of Bacteroides cellulosilyticus ERR2221326, version 2.01: 4 reactions and 3 genes.

1. Acetylornithine deacetylase, reversible, EC 3.5.1.14, 3.5.1.16
   N(2)-acetyl-L-ornithine + Water <-> Acetate + Ornithine  (cytosol)
   Genes: ERR2221326.contigs.RAST.CDS.3644

2. N-acetyl-g-glutamyl-phosphate reductase, EC 1.2.1.38
   2-acetamido-5-oxopentanoate + Nicotinamide adenine dinucleotide phosphate + hydrogenphosphate <-> N-acetyl-L-gamma-glutamyl phosphate(3-) + proton + Nicotinamide adenine dinucleotide phosphate - reduced  (cytosol)
   Genes: ERR2221326.contigs.RAST.CDS.1341

3. Arginase, EC 3.5.3.1
   L-arginine + Water -> Ornithine + Urea  (cytosol)
   Genes: ERR2221326.contigs.RAST.CDS.2743

4. L-Glutamate 5-Semialdehyde Dehydratase (Spontaneous)
   L-Glutamate 5-semialdehyde -> 1-Pyrroline-5-carboxylate + Water + proton  (cytosol)

Subsystem: Urea cycle